One subsystem of AGORA2 Selenomonas flueggei ATCC 43531, a genome-scale metabolic model of Selenomonas flueggei ATCC 43531, version 2.01: 5 reactions and 6 genes.

reaction | equation | compartment | EC | gene rule | PMID
Coproporphyrinogen Oxidase (O2 Required) | Coproporphyrinogen III + 2 proton + O2 -> 2 Carbon dioxide + 2 Water + Protoporphyrinogen IX | cytosol | 1.3.3.3 | HMPREF0908_RS05100 | -
glutamate-1-semialdehyde aminotransferase | L-Glutamate 1-semialdehyde <-> 5-Amino-4-oxopentanoate | cytosol | 5.4.3.8 | HMPREF0908_RS00255 or HMPREF0908_RS03220 | -
Porphobilinogen Synthase | 2 5-Amino-4-oxopentanoate -> 2 Water + proton + Porphobilinogen | cytosol | 4.2.1.24 | HMPREF0908_RS00250 | -
Hydroxymethylbilane Synthase | Water + 4 Porphobilinogen -> Hydroxymethylbilane + 4 Ammonium | cytosol | 2.5.1.61, 4.3.1.8 | HMPREF0908_RS00240 | -
Uroporphyrinogen-Iii Synthase | Hydroxymethylbilane -> Water + Uroporphyrinogen III | cytosol | 4.2.1.75 | HMPREF0908_RS00245 | -

Subsystem: Heme synthesis